Organism: Brassica oleracea
Source: PlantRegMap
Method: promoter motif matches that lie in conserved elements or pass the FunTFBS conservation filter

Targets with a functional binding site (FunTFBS) (80):
LOC106293036, LOC106294542, LOC106294776, LOC106296347, LOC106296464, LOC106296561, LOC106297663, LOC106298357, LOC106298438, LOC106299525, LOC106300033, LOC106300674, LOC106301114, LOC106301693, LOC106303428, LOC106303604, LOC106303700, LOC106304247, LOC106305451, LOC106306223, LOC106306873, LOC106309326, LOC106310029, LOC106310054, LOC106310630,
LOC106310828, LOC106311293, LOC106313328, LOC106313789, LOC106314619, LOC106316173, LOC106316351, LOC106316794, LOC106316963, LOC106318713, LOC106319079, LOC106319171, LOC106319466, LOC106319866, LOC106321002, LOC106321246, LOC106322653, LOC106322817, LOC106322955, LOC106324641, LOC106325343, LOC106325481, LOC106325501, LOC106327069, LOC106329167,
LOC106329461, LOC106329529, LOC106329545, LOC106330611, LOC106331764, LOC106332744, LOC106333027, LOC106333320, LOC106333904, LOC106333923, LOC106333927, LOC106335200, LOC106335564, LOC106335623, LOC106335807, LOC106336488, LOC106336507, LOC106337980, LOC106339207, LOC106339477, LOC106340945, LOC106341055, LOC106341315, LOC106342075, LOC106342383,
LOC106342991, LOC106345143, TRNAL-CAA, TRNAP-AGG, TRNAP-UGG

Targets with a motif in a conserved element (153):
LOC106292278, LOC106292357, LOC106293789, LOC106294039, LOC106294049, LOC106295093, LOC106295326, LOC106295771, LOC106295923, LOC106295993, LOC106296334, LOC106296538, LOC106297490, LOC106297560, LOC106297783, LOC106298508, LOC106298620, LOC106299020, LOC106299123, LOC106299886, LOC106300166, LOC106300281, LOC106300516, LOC106300646, LOC106301489,
LOC106302972, LOC106303762, LOC106303770, LOC106304728, LOC106305669, LOC106305670, LOC106305900, LOC106305992, LOC106306792, LOC106307087, LOC106307090, LOC106307453, LOC106307971, LOC106308276, LOC106308669, LOC106308677, LOC106310393, LOC106310407, LOC106310555, LOC106311026, LOC106311315, LOC106311664, LOC106312129, LOC106312287, LOC106312353,
LOC106312428, LOC106312490, LOC106312575, LOC106312624, LOC106312634, LOC106313221, LOC106313684, LOC106314064, LOC106314508, LOC106314960, LOC106315581, LOC106315622, LOC106315821, LOC106316356, LOC106316455, LOC106316880, LOC106316914, LOC106316999, LOC106317616, LOC106317643, LOC106318441, LOC106318513, LOC106319578, LOC106320311, LOC106320363,
LOC106320690, LOC106320692, LOC106320963, LOC106321183, LOC106321208, LOC106321268, LOC106321522, LOC106321911, LOC106322706, LOC106322862, LOC106323008, LOC106323035, LOC106323678, LOC106324686, LOC106324782, LOC106324856, LOC106325081, LOC106325172, LOC106325288, LOC106325833, LOC106325896, LOC106326463, LOC106326658, LOC106326773, LOC106327132,
LOC106327541, LOC106327679, LOC106327757, LOC106327794, LOC106328038, LOC106328241, LOC106328424, LOC106328849, LOC106328957, LOC106329215, LOC106329556, LOC106329970, LOC106330535, LOC106330788, LOC106330810, LOC106331386, LOC106331844, LOC106332374, LOC106333091, LOC106333092, LOC106333327, LOC106333383, LOC106333911, LOC106333929, LOC106333974,
LOC106334141, LOC106334331, LOC106334794, LOC106335346, LOC106335834, LOC106336053, LOC106336390, LOC106337256, LOC106337487, LOC106337966, LOC106339430, LOC106339720, LOC106339722, LOC106340229, LOC106340441, LOC106341072, LOC106341659, LOC106342015, LOC106342133, LOC106342186, LOC106342203, LOC106343264, LOC106343314, LOC106343370, LOC106343882,
LOC106344094, TRNAA-CGC, TRNAR-CCU

Regulon: LOC106339759 targets
Product: dof zinc finger protein DOF2.4-like
